Pathway: Glyoxylate and dicarboxylate metabolism - Tsukamurella tyrosinosolvens
KEGG pathway tsm00630
Organism: Tsukamurella tyrosinosolvens (Prokaryotes > Bacteria > Actinomycetota > Tsukamurella)
The steps and any description are KEGG's general ones. This genome's genes are matched to them by orthology.
Class: Metabolism > Carbohydrate metabolism

Propanoyl-CoA metabolism, propanoyl-CoA => succinyl-CoA (module M00741, complete in this genome)
Step 1: Propanoyl-CoA => (S)-Methylmalonyl-CoA. ATP + Propanoyl-CoA + HCO3- <=> ADP + Orthophosphate + (S)-Methylmalonyl-CoA (R01859, EC 6.4.1.3). Catalysed by acetyl-CoA/propionyl-CoA/long-chain acyl-CoA carboxylase, biotin carboxylase, biotin carboxyl carrier protein: ASU32_17905; propionyl-CoA/long-chain acyl-CoA carboxylase carboxyl transferase subunit: ASU32_17845; acyl-CoA carboxylase epsilon subunit: ASU32_17850.
Step 2: (S)-Methylmalonyl-CoA => (R)-Methylmalonyl-CoA. (R)-Methylmalonyl-CoA <=> (S)-Methylmalonyl-CoA (R02765, EC 5.1.99.1). Catalysed by methylmalonyl-CoA/ethylmalonyl-CoA epimerase: ASU32_07135.
Step 3: (R)-Methylmalonyl-CoA <=> Succinyl-CoA (R00833, EC 5.4.99.2). Catalysed by methylmalonyl-CoA mutase: ASU32_11430, ASU32_11435.

Glyoxylate cycle (module M00012, partly present)
Step 1: Acetyl-CoA + Oxaloacetate <=> Citrate. Citrate + CoA <=> Acetyl-CoA + H2O + Oxaloacetate (R00351, EC 2.3.3.1). Catalysed by citrate synthase: ASU32_04515, ASU32_04555, ASU32_09360, ASU32_09365.
Step 2: Citrate <=> cis-Aconitate. Citrate <=> cis-Aconitate + H2O (R01325, EC 4.2.1.3). Catalysed by aconitate hydratase A / 2-methylisocitrate dehydratase: ASU32_11275.
Step 3: cis-Aconitate <=> Isocitrate. Isocitrate <=> cis-Aconitate + H2O (R01900, EC 4.2.1.3). Catalysed by aconitate hydratase A / 2-methylisocitrate dehydratase: ASU32_11275.
Step 4: Isocitrate => Glyoxylate. Isocitrate <=> Succinate + Glyoxylate (R00479, EC 4.1.3.1). Catalysed by isocitrate/methylisocitrate lyase: ASU32_20935.
Step 5: Acetyl-CoA + Glyoxylate <=> (S)-Malate. (S)-Malate + CoA <=> Acetyl-CoA + H2O + Glyoxylate (R00472, EC 2.3.3.9). Catalysed by malate synthase: ASU32_12635.
Step 6: (S)-Malate <=> Oxaloacetate. Reaction R00342. No gene is listed for this step.

Further reactions
  Acetyl-CoA => Acetoacetyl-CoA. 2 Acetyl-CoA <=> CoA + Acetoacetyl-CoA (R00238, EC 2.3.1.9). Catalysed by acetyl-CoA C-acetyltransferase: ASU32_01910, ASU32_02320, ASU32_06500, ASU32_07140, ASU32_09970, ASU32_21750, ASU32_23715.
  (2S)-Ethylmalonyl-CoA <=> (2R)-Ethylmalonyl-CoA (R09979, EC 5.1.99.1). Catalysed by methylmalonyl-CoA/ethylmalonyl-CoA epimerase: ASU32_07135.
  2-Phosphoglycolate => Glycolate. 2-Phosphoglycolate + H2O <=> Glycolate + Orthophosphate (R01334, EC 3.1.3.18). Catalysed by phosphoglycolate phosphatase: ASU32_13390.
  Glycolate + Oxygen <=> Glyoxylate + Hydrogen peroxide (R00475, EC 1.1.3.15). Catalysed by glycolate dehydrogenase FAD-linked subunit: ASU32_01555.
  Hydrogen peroxide => Oxygen. 2 Hydrogen peroxide <=> Oxygen + 2 H2O (R00009, EC 1.11.1.6). Catalysed by catalase: ASU32_16495, ASU32_16805.
  Glyoxylate + L-Glutamate => 2-Oxoglutarate + Glycine. Glycine + 2-Oxoglutarate <=> Glyoxylate + L-Glutamate (R00372, EC 2.6.1.-). Catalysed by 2-aminoadipate transaminase: ASU32_18045.
  Glyoxylate => Glycine. L-Alanine + Glyoxylate <=> Pyruvate + Glycine (R00369, EC 2.6.1.-). Catalysed by 2-aminoadipate transaminase: ASU32_18045.
  Glycine => L-Serine. 5,10-Methylenetetrahydrofolate + Glycine + H2O <=> Tetrahydrofolate + L-Serine (R00945, EC 2.1.2.1). Catalysed by glycine hydroxymethyltransferase: ASU32_05875.
  Glycine => Ammonia. Glycine + Tetrahydrofolate + NAD+ <=> 5,10-Methylenetetrahydrofolate + Ammonia + CO2 + NADH + H+ (R01221, EC 1.4.1.27). Catalysed by glycine cleavage system P protein (glycine dehydrogenase): ASU32_12675; dihydrolipoyl dehydrogenase: ASU32_20960; glycine cleavage system T protein (aminomethyltransferase): ASU32_14905; glycine cleavage system H protein: ASU32_12705.
  Glyoxylate => 2-Hydroxy-3-oxopropanoate. 2 Glyoxylate <=> 2-Hydroxy-3-oxopropanoate + CO2 (R00013, EC 4.1.1.47). Catalysed by tartronate-semialdehyde synthase: ASU32_07260.
  Formate <=> CO2. Formate + NAD+ <=> H+ + CO2 + NADH (R00519, EC 1.17.1.9). Catalysed by formate dehydrogenase: ASU32_05475; formate dehydrogenase major subunit: ASU32_06250, ASU32_06255; formate dehydrogenase iron-sulfur subunit: ASU32_06260.
  2-Oxoglutarate + Glyoxylate => 2-Hydroxy-3-oxoadipate. 2-Hydroxy-3-oxoadipate + CO2 <=> 2-Oxoglutarate + Glyoxylate (R00474, EC 2.2.1.5). Catalysed by multifunctional 2-oxoglutarate metabolism enzyme: kgd (ASU32_06825).
  Glycolate => Glyoxylate. Glycolate + Acceptor <=> Glyoxylate + Reduced acceptor (R00476, EC 1.1.99.14). Catalysed by glycolate dehydrogenase FAD-linked subunit: ASU32_01555.
  L-Glutamate => L-Glutamine. ATP + L-Glutamate + Ammonia <=> ADP + Orthophosphate + L-Glutamine (R00253, EC 6.3.1.2). Catalysed by glutamine synthetase: ASU32_14985, ASU32_15025, ASU32_16280.
  Hydroxypyruvate <=> 2-Hydroxy-3-oxopropanoate (R01394, EC 5.3.1.22). Catalysed by hydroxypyruvate isomerase: ASU32_07270.
  D-Glycerate <=> 2-Hydroxy-3-oxopropanoate. D-Glycerate + NAD+ <=> 2-Hydroxy-3-oxopropanoate + NADH + H+ (R01745, EC 1.1.1.60). Catalysed by 2-hydroxy-3-oxopropionate reductase: ASU32_04725, ASU32_07265.
  D-Glycerate <=> 2-Hydroxy-3-oxopropanoate. D-Glycerate + NADP+ <=> 2-Hydroxy-3-oxopropanoate + NADPH + H+ (R01747, EC 1.1.1.60). Catalysed by 2-hydroxy-3-oxopropionate reductase: ASU32_04725, ASU32_07265.
  D-Glycerate => 2-Phospho-D-glycerate. D-Glycerate + ATP <=> 2-Phospho-D-glycerate + ADP (R08572, EC 2.7.1.165). Catalysed by glycerate 2-kinase: ASU32_07255.
  Acetate => Acetyl-CoA. ATP + Acetate + CoA <=> AMP + Diphosphate + Acetyl-CoA (R00235, EC 6.2.1.1). Catalysed by acetyl-CoA synthetase: ASU32_06310, ASU32_22185.
  4-Hydroxy-2-oxoglutarate <=> Pyruvate + Glyoxylate (R00470, EC 4.1.3.42). Catalysed by 2-dehydro-3-deoxyphosphogluconate aldolase / (4S)-4-hydroxy-2-oxoglutarate aldolase: ASU32_17120.
  N-Formylderivatives => Formate. Formamide + H2O <=> Formate + Ammonia (R00524, EC 3.5.1.49). Catalysed by formamidase: ASU32_09315.
  N-Formylderivatives => Formate. 10-Formyltetrahydrofolate + H2O <=> Formate + Tetrahydrofolate (R00944, EC 3.5.1.10). Catalysed by formyltetrahydrofolate deformylase: ASU32_20860.

Modules complete in this genome
  Propanoyl-CoA metabolism, propanoyl-CoA => succinyl-CoA (M00741)
  Glycine cleavage system (M00621)
